One subsystem of 9838 (GEMsforTrophicLevels), a genome-scale metabolic model of Camelus dromedarius: 4155 reactions and 588 genes (part 3 of 20).

295. HMR_6232
   GSH [cytosol] + HCO3- [cytosol] + prostaglandin D3 [extracellular] <-> GSH [extracellular] + HCO3- [extracellular] + prostaglandin D3 [cytosol]
   Genes: SLCO2A1
   Evidence: PMID 11076394, 11076396, 14579113

296. HMR_6233
   GSH [cytosol] + HCO3- [cytosol] + prostaglandin E1 [extracellular] <-> GSH [extracellular] + HCO3- [extracellular] + prostaglandin E1 [cytosol]
   Genes: SLCO2A1
   Evidence: PMID 11076394, 11076396, 14579113

297. HMR_6234
   GSH [cytosol] + HCO3- [cytosol] + prostaglandin E3 [extracellular] <-> GSH [extracellular] + HCO3- [extracellular] + prostaglandin E3 [cytosol]
   Genes: SLCO2A1
   Evidence: PMID 11076394, 11076396, 14579113

298. HMR_6235
   GSH [cytosol] + HCO3- [cytosol] + prostaglandin F1alpha [extracellular] <-> GSH [extracellular] + HCO3- [extracellular] + prostaglandin F1alpha [cytosol]
   Genes: SLCO2A1
   Evidence: PMID 11076394, 11076396, 14579113

299. HMR_6236
   GSH [cytosol] + HCO3- [cytosol] + prostaglandin F2alpha [extracellular] <-> GSH [extracellular] + HCO3- [extracellular] + prostaglandin F2alpha [cytosol]
   Genes: SLCO2A1
   Evidence: PMID 11076394, 11076396, 14579113

300. HMR_6237
   GSH [cytosol] + HCO3- [cytosol] + prostaglandin F2beta [extracellular] <-> GSH [extracellular] + HCO3- [extracellular] + prostaglandin F2beta [cytosol]
   Genes: SLCO2A1
   Evidence: PMID 11076394, 11076396, 14579113

301. HMR_6238
   GSH [cytosol] + HCO3- [cytosol] + prostaglandin G2 [extracellular] <-> GSH [extracellular] + HCO3- [extracellular] + prostaglandin G2 [cytosol]
   Genes: SLCO2A1
   Evidence: PMID 11076394, 11076396, 14579113

302. HMR_6239
   GSH [cytosol] + HCO3- [cytosol] + prostaglandin H2 [extracellular] <-> GSH [extracellular] + HCO3- [extracellular] + prostaglandin H2 [cytosol]
   Genes: SLCO2A1
   Evidence: PMID 11076394, 11076396, 14579113

303. HMR_6240
   GSH [cytosol] + HCO3- [cytosol] + prostaglandin I2 [extracellular] <-> GSH [extracellular] + HCO3- [extracellular] + prostaglandin I2 [cytosol]
   Genes: SLCO2A1
   Evidence: PMID 11076394, 11076396, 14579113

304. Resistance-Nodulation-Cell Division (Rnd) Tcdb:2.A.60.1.2
   GSH [cytosol] + HCO3- [cytosol] + 10-HETE [extracellular] <-> 10-HETE [cytosol] + GSH [extracellular] + HCO3- [extracellular]
   Genes: SLCO2A1
   Evidence: PMID 11076394, 11076396, 14579113

305. Organic Anion Transporter 5 Utilized Transport
   10-HETE [extracellular] <-> 10-HETE [cytosol]
   Genes: LOC105091533 or LOC105091521
   Evidence: PMID 11023036, 12739169, 12856180, 12883891, 1554704, 18021224, 4553030, 793184, 8725559, 8781017

306. Transport of W-Hydroxyl Arachidonic Acid, Active Transport
   10-HETE [cytosol] + ATP [cytosol] + H2O [cytosol] -> ADP [cytosol] + H+ [cytosol] + Pi [cytosol] + 10-HETE [extracellular]
   Evidence: PMID 24653705, 9831619, 5555776, 23104810

307. Resistance-Nodulation-Cell Division (Rnd) Tcdb:2.A.60.1.5
   glutathionyl-leukotriene C4 [cytosol] + HCO3- [cytosol] + 10-HETE [extracellular] -> 10-HETE [cytosol] + glutathionyl-leukotriene C4 [extracellular] + HCO3- [extracellular]
   Genes: LOC105096489
   Evidence: PMID 11076396, 14579113

308. Transport of W-Hydroxyl Arachidonic Acid, Diffusion
   10-HETE [cytosol] <-> 10-HETE [extracellular]

309. Resistance-Nodulation-Cell Division (Rnd) Tcdb:2.A.60.1.5
   HCO3- [cytosol] + S-glutathionyl-2-4-dinitrobenzene [cytosol] + 10-HETE [extracellular] -> 10-HETE [cytosol] + HCO3- [extracellular] + S-glutathionyl-2-4-dinitrobenzene [extracellular]
   Genes: LOC105096489
   Evidence: PMID 11076396, 14579113

310. Bicarbonate Transport (HCl/ (Hcl/NaHCO3 Exchange)
   chloride [cytosol] + H+ [cytosol] + HCO3- [extracellular] + Na+ [extracellular] <-> chloride [extracellular] + H+ [extracellular] + HCO3- [cytosol] + Na+ [cytosol]
   Genes: SLC4A10 or SLC4A8
   Evidence: PMID 14722772

311. HMR_4956
   2 chloride [extracellular] + K+ [extracellular] + Na+ [extracellular] -> 2 chloride [cytosol] + K+ [cytosol] + Na+ [cytosol]
   Genes: SLC12A2 or SLC12A1
   Evidence: PMID 12739168, 8640224

312. HMR_5990
   chloride [cytosol] + K+ [cytosol] -> chloride [extracellular] + K+ [extracellular]
   Genes: SLC12A6 or SLC12A7 or SLC12A4 or SLC12A5
   Evidence: PMID 12739168, 8663127

313. HMR_5454
   chloride [extracellular] + 2 Na+ [extracellular] + taurine [extracellular] -> chloride [cytosol] + 2 Na+ [cytosol] + taurine [cytosol]
   Genes: SLC6A6
   Evidence: PMID 12719981

314. Transport of 3-Ureidopropionate
   chloride [extracellular] + 2 Na+ [extracellular] + 3-ureidopropionate [extracellular] <-> 3-ureidopropionate [cytosol] + chloride [cytosol] + 2 Na+ [cytosol]

315. Transport of 3-Ureidopropionate
   H+ [extracellular] + 3-ureidopropionate [extracellular] <-> 3-ureidopropionate [cytosol] + H+ [cytosol]

316. Transport of 3-Ureidopropionate
   3-ureidopropionate [extracellular] <-> 3-ureidopropionate [cytosol]

317. Betaine Transport by Bgt
   betaine [extracellular] + chloride [extracellular] + Na+ [extracellular] <-> betaine [cytosol] + chloride [cytosol] + Na+ [cytosol]
   Genes: SLC6A12

318. HMR_8890
   betaine [cytosol] <-> betaine [mitochondria]

319. GABA Transport by Bgt
   4-aminobutyrate [extracellular] + chloride [extracellular] + Na+ [extracellular] <-> 4-aminobutyrate [cytosol] + chloride [cytosol] + Na+ [cytosol]
   Genes: SLC6A12

320. HMR_7738
   3 4-aminobutyrate [cytosol] + ATP [cytosol] + H2O [cytosol] -> 3 4-aminobutyrate [extracellular] + ADP [cytosol] + H+ [cytosol] + Pi [cytosol]
   Genes: SLC32A1

321. HMR_4691
   4-aminobutyrate [extracellular] + 2 Na+ [extracellular] -> 4-aminobutyrate [cytosol] + 2 Na+ [cytosol]
   Genes: SLC6A11 or SLC6A1 or SLC6A13 or SLC6A12

322. HMR_4692
   4-aminobutyrate [cytosol] <-> 4-aminobutyrate [mitochondria]

323. HMR_8355
   4-aminobutyrate [cytosol] + H+ [cytosol] <-> 4-aminobutyrate [lysosome] + H+ [lysosome]
   Genes: SLC36A1

324. GABA Secretion via Secretory Vesicle (ATP Driven)
   4-aminobutyrate [cytosol] + ATP [cytosol] + H2O [cytosol] -> 4-aminobutyrate [extracellular] + ADP [cytosol] + H+ [cytosol] + Pi [cytosol]
   Genes: SLC32A1
   Evidence: PMID 12750892, 15383652

325. HMR_8354
   4-aminobutyrate [extracellular] + H+ [extracellular] -> 4-aminobutyrate [cytosol] + H+ [cytosol]
   Genes: SLC36A1

326. Transport of GABA
   4-aminobutyrate [cytosol] -> 4-aminobutyrate [nucleus]

327. HMR 9604
   4-aminobutyrate [extracellular] + 2 chloride [extracellular] + 3 Na+ [extracellular] -> 4-aminobutyrate [cytosol] + 2 chloride [cytosol] + 3 Na+ [cytosol]
   Genes: SLC6A12

328. Malonate Transport, Antiport with Chloride
   chloride [extracellular] + malonate [cytosol] <-> chloride [cytosol] + malonate [extracellular]
   Evidence: PMID 3627105

329. Transport of L-Cysteate, Taurine Transport System
   chloride [extracellular] + 2 Na+ [extracellular] + L-cysteate [extracellular] <-> chloride [cytosol] + L-cysteate [cytosol] + 2 Na+ [cytosol]
   Evidence: PMID 4716833

330. 2-Methylbutyrylglycine Transport, Extracellular
   chloride [cytosol] + 3 Na+ [cytosol] + 2-methylbutyrylglycine [cytosol] <-> chloride [extracellular] + 3 Na+ [extracellular] + 2-methylbutyrylglycine [extracellular]
   Genes: SLC6A5
   Evidence: PMID 16899062, 2345678, 15817498, 12719981

331. HMR_5455
   chloride [extracellular] + glycine [extracellular] + 2 Na+ [extracellular] -> chloride [cytosol] + glycine [cytosol] + 2 Na+ [cytosol]
   Genes: SLC6A9
   Evidence: PMID 12719981

332. 3-Methyl-Crotonyl-Glycine Transport, Extracellular
   chloride [cytosol] + 3 Na+ [cytosol] + 3-methylcrotonoylglycine [cytosol] <-> chloride [extracellular] + 3 Na+ [extracellular] + 3-methylcrotonoylglycine [extracellular]
   Genes: SLC6A5
   Evidence: PMID 20649585, 12719981

333. HMR_5457
   chloride [extracellular] + glycine [extracellular] + 3 Na+ [extracellular] -> chloride [cytosol] + glycine [cytosol] + 3 Na+ [cytosol]
   Genes: SLC6A5

334. Isovalerylglycine Transport, Extracellular
   chloride [cytosol] + 3 Na+ [cytosol] + isovalerylglycine [cytosol] <-> chloride [extracellular] + 3 Na+ [extracellular] + isovalerylglycine [extracellular]
   Genes: SLC6A5
   Evidence: PMID 20649585, 12719981

335. HMR_6058
   chloride [extracellular] -> chloride [cytosol]
   Genes: SLC26A9 or SLC26A7
   Evidence: PMID 12811560

336. Chloride Hydroxide Mitochondrial Transport
   hydroxide [cytosol] + chloride [mitochondria] <-> chloride [cytosol] + hydroxide [mitochondria]

337. CLCFTRtm
   chloride [cytosol] <-> chloride [mitochondria]

338. HMR_8745
   hydroxide [cytosol] + thiamin-P [mitochondria] <-> hydroxide [mitochondria] + thiamin-P [cytosol]

339. HMR_8747
   2 hydroxide [mitochondria] + thiamin-PP [cytosol] -> 2 hydroxide [cytosol] + thiamin-PP [mitochondria]

340. HMR_6533
   2 chloride [extracellular] + hydroxide [cytosol] -> 2 chloride [cytosol] + hydroxide [extracellular]
   Genes: ENSCDRG00005013706

341. HMR_7682
   5-formyl-THF [cytosol] + hydroxide [extracellular] <-> 5-formyl-THF [extracellular] + hydroxide [cytosol]
   Genes: ENSCDRG00005021892
   Evidence: PMID 9602167

342. 5-Formyltetrahydrofolate Transport via Anion Exchange
   5-formyl-THF [extracellular] + H2O [cytosol] <-> 5-formyl-THF [cytosol] + H2O [extracellular]
   Genes: ENSCDRG00005021892
   Evidence: PMID 11375437, 14770311

343. HMR_7683
   5-methyl-THF [cytosol] + hydroxide [extracellular] <-> 5-methyl-THF [extracellular] + hydroxide [cytosol]
   Genes: ENSCDRG00005021892
   Evidence: PMID 9602167

344. HMR_3916
   5-methyl-THF [cytosol] <-> 5-methyl-THF [extracellular]
   Genes: ENSCDRG00005000800

345. 5-Methyltetrahydrofolate Transport via Anion Exchange
   5-methyl-THF [extracellular] + H2O [cytosol] <-> 5-methyl-THF [cytosol] + H2O [extracellular]
   Genes: ENSCDRG00005021892
   Evidence: PMID 11375437, 14770311

346. HMR_7684
   folate [cytosol] + hydroxide [extracellular] <-> folate [extracellular] + hydroxide [cytosol]
   Genes: ENSCDRG00005021892
   Evidence: PMID 9602167

347. HMR_5007
   folate [extracellular] -> folate [cytosol]
   Genes: ENSCDRG00005000800
   Evidence: PMID 14739191, 14977409, 14998787, 16109384, 16171773, 16750224

348. HMR_5006
   folate [cytosol] -> folate [mitochondria]
   Evidence: PMID 14739191, 14977409, 14998787, 16109384, 16171773, 16750224

349. Folate Transport via Anion Antiport, EC 3.1.3.11
   folate [extracellular] + H2O [cytosol] <-> folate [cytosol] + H2O [extracellular]
   Genes: ENSCDRG00005021892
   Evidence: PMID 11375437, 14770311

350. Folate Transport by ABCa11
   ATP [cytosol] + folate [cytosol] + H2O [cytosol] -> ADP [cytosol] + folate [extracellular] + H+ [cytosol] + Pi [cytosol]
   Genes: ABCG2 or ABCC11 or ABCC5 or ABCC2 or ABCC4 or ABCC1 or ENSCDRG00005020304

351. Transport of Folate
   folate [extracellular] + H+ [extracellular] -> folate [cytosol] + H+ [cytosol]
   Genes: SLC46A1
   Evidence: PMID 19762432

352. Folate Transport by Oat1
   AKG [cytosol] + folate [extracellular] + Na+ [extracellular] <-> AKG [extracellular] + folate [cytosol] + Na+ [cytosol]
   Genes: SLC22A6

353. HMR_4933
   AKG [extracellular] + Na+ [extracellular] -> AKG [cytosol] + Na+ [cytosol]
   Genes: SLC25A19
   Evidence: PMID 11287335, 11327718

354. HMR_9588
   AKG [cytosol] + cimetidine [extracellular] -> AKG [extracellular] + cimetidine [cytosol]
   Genes: SLC22A7 or SLC22A8 or SLC22A6

355. HMR_5992
   AKG [extracellular] + 3 Na+ [extracellular] -> AKG [cytosol] + 3 Na+ [cytosol]
   Genes: SLC13A3
   Evidence: PMID 12739168, 12915942

356. HMR_6014
   AKG [cytosol] + pyruvate [extracellular] <-> AKG [extracellular] + pyruvate [cytosol]
   Genes: SLC16A1 or ENSCDRG00005000249 or SLC16A4 or SLC16A5 or SLC16A3 or SLC16A8 or SLC16A6 or SLC16A7
   Evidence: PMID 12739169

357. HMR_6022
   acetate [extracellular] + AKG [cytosol] <-> acetate [cytosol] + AKG [extracellular]
   Genes: SLC16A1 or ENSCDRG00005000249 or SLC16A4 or SLC16A5 or SLC16A3 or SLC16A8 or SLC16A6 or SLC16A7
   Evidence: PMID 12739169

358. HMR_6001
   acetate [cytosol] + acetoacetate [extracellular] <-> acetate [extracellular] + acetoacetate [cytosol]
   Genes: SLC16A1 or ENSCDRG00005000249 or SLC16A4 or SLC16A5 or SLC16A3 or SLC16A8 or SLC16A6 or SLC16A7
   Evidence: PMID 12739169

359. HMR_4934
   acetate [extracellular] + Na+ [extracellular] -> acetate [cytosol] + Na+ [cytosol]
   Evidence: PMID 12107270, 12739169, 12829793, 17245649, 18375207, 8476015, 8557697, 9786900

360. HMR_6008
   2-hydroxybutyrate [cytosol] + acetate [extracellular] <-> 2-hydroxybutyrate [extracellular] + acetate [cytosol]
   Genes: SLC16A1 or ENSCDRG00005000249 or SLC16A4 or SLC16A5 or SLC16A3 or SLC16A8 or SLC16A6 or SLC16A7
   Evidence: PMID 12739169

361. HMR_6006
   2-hydroxybutyrate [cytosol] + acetoacetate [extracellular] <-> 2-hydroxybutyrate [extracellular] + acetoacetate [cytosol]
   Genes: SLC16A1 or ENSCDRG00005000249 or SLC16A4 or SLC16A5 or SLC16A3 or SLC16A8 or SLC16A6 or SLC16A7
   Evidence: PMID 12739169

362. HMR_6007
   2-hydroxybutyrate [cytosol] + pyruvate [extracellular] <-> 2-hydroxybutyrate [extracellular] + pyruvate [cytosol]
   Genes: SLC16A1 or ENSCDRG00005000249 or SLC16A4 or SLC16A5 or SLC16A3 or SLC16A8 or SLC16A6 or SLC16A7
   Evidence: PMID 12739169

363. HMR_6009
   2-hydroxybutyrate [cytosol] + formate [extracellular] <-> 2-hydroxybutyrate [extracellular] + formate [cytosol]
   Genes: SLC16A1 or ENSCDRG00005000249 or SLC16A4 or SLC16A5 or SLC16A3 or SLC16A8 or SLC16A6 or SLC16A7
   Evidence: PMID 12739169

364. HMR_6010
   2-hydroxybutyrate [cytosol] + propanoate [extracellular] <-> 2-hydroxybutyrate [extracellular] + propanoate [cytosol]
   Genes: SLC16A1 or ENSCDRG00005000249 or SLC16A4 or SLC16A5 or SLC16A3 or SLC16A8 or SLC16A6 or SLC16A7
   Evidence: PMID 12739169

365. HMR_6011
   2-hydroxybutyrate [cytosol] + L-lactate [extracellular] <-> 2-hydroxybutyrate [extracellular] + L-lactate [cytosol]
   Genes: SLC16A1 or ENSCDRG00005000249 or SLC16A4 or SLC16A5 or SLC16A3 or SLC16A8 or SLC16A6 or SLC16A7
   Evidence: PMID 12739169

366. HMR_6012
   2-hydroxybutyrate [cytosol] + butyrate [extracellular] <-> 2-hydroxybutyrate [extracellular] + butyrate [cytosol]
   Genes: SLC16A1 or ENSCDRG00005000249 or SLC16A4 or SLC16A5 or SLC16A3 or SLC16A8 or SLC16A6 or SLC16A7
   Evidence: PMID 12739169

367. HMR_6013
   2-hydroxybutyrate [cytosol] + retinoate [extracellular] <-> 2-hydroxybutyrate [extracellular] + retinoate [cytosol]
   Genes: SLC16A1 or ENSCDRG00005000249 or SLC16A4 or SLC16A5 or SLC16A3 or SLC16A8 or SLC16A6 or SLC16A7
   Evidence: PMID 12739169

368. HMR_6030
   2-hydroxybutyrate [cytosol] + AKG [extracellular] <-> 2-hydroxybutyrate [extracellular] + AKG [cytosol]
   Genes: SLC16A1 or ENSCDRG00005000249 or SLC16A4 or SLC16A5 or SLC16A3 or SLC16A8 or SLC16A6 or SLC16A7
   Evidence: PMID 12739169

369. HMR_6054
   (R)-3-hydroxybutanoate [cytosol] + 2-hydroxybutyrate [extracellular] <-> (R)-3-hydroxybutanoate [extracellular] + 2-hydroxybutyrate [cytosol]
   Genes: SLC16A1 or ENSCDRG00005000249 or SLC16A4 or SLC16A5 or SLC16A3 or SLC16A8 or SLC16A6 or SLC16A7
   Evidence: PMID 12739169

370. HMR_5018
   (R)-3-hydroxybutanoate [extracellular] + H+ [extracellular] -> (R)-3-hydroxybutanoate [cytosol] + H+ [cytosol]
   Genes: SLC16A1 or ENSCDRG00005000249 or SLC16A4 or SLC16A5 or SLC16A3 or SLC16A8 or SLC16A6 or SLC16A7
   Evidence: PMID 12739169, 18305372

371. HMR_6021
   (R)-3-hydroxybutanoate [cytosol] + pyruvate [extracellular] <-> (R)-3-hydroxybutanoate [extracellular] + pyruvate [cytosol]
   Genes: SLC16A1 or ENSCDRG00005000249 or SLC16A4 or SLC16A5 or SLC16A3 or SLC16A8 or SLC16A6 or SLC16A7
   Evidence: PMID 12739169

372. HMR_6029
   (R)-3-hydroxybutanoate [cytosol] + AKG [extracellular] <-> (R)-3-hydroxybutanoate [extracellular] + AKG [cytosol]
   Genes: SLC16A1 or ENSCDRG00005000249 or SLC16A4 or SLC16A5 or SLC16A3 or SLC16A8 or SLC16A6 or SLC16A7
   Evidence: PMID 12739169

373. HMR_6036
   (R)-3-hydroxybutanoate [cytosol] + acetate [extracellular] <-> (R)-3-hydroxybutanoate [extracellular] + acetate [cytosol]
   Genes: SLC16A1 or ENSCDRG00005000249 or SLC16A4 or SLC16A5 or SLC16A3 or SLC16A8 or SLC16A6 or SLC16A7
   Evidence: PMID 12739169

374. HMR_6041
   (R)-3-hydroxybutanoate [cytosol] + formate [extracellular] <-> (R)-3-hydroxybutanoate [extracellular] + formate [cytosol]
   Genes: SLC16A1 or ENSCDRG00005000249 or SLC16A4 or SLC16A5 or SLC16A3 or SLC16A8 or SLC16A6 or SLC16A7
   Evidence: PMID 12739169

375. HMR_6045
   (R)-3-hydroxybutanoate [cytosol] + propanoate [extracellular] <-> (R)-3-hydroxybutanoate [extracellular] + propanoate [cytosol]
   Genes: SLC16A1 or ENSCDRG00005000249 or SLC16A4 or SLC16A5 or SLC16A3 or SLC16A8 or SLC16A6 or SLC16A7
   Evidence: PMID 12739169

376. HMR_6047
   (R)-3-hydroxybutanoate [cytosol] + acetoacetate [extracellular] <-> (R)-3-hydroxybutanoate [extracellular] + acetoacetate [cytosol]
   Genes: SLC16A1 or ENSCDRG00005000249 or SLC16A4 or SLC16A5 or SLC16A3 or SLC16A8 or SLC16A6 or SLC16A7
   Evidence: PMID 12739169

377. HMR_6050
   (R)-3-hydroxybutanoate [cytosol] + L-lactate [extracellular] <-> (R)-3-hydroxybutanoate [extracellular] + L-lactate [cytosol]
   Genes: SLC16A1 or ENSCDRG00005000249 or SLC16A4 or SLC16A5 or SLC16A3 or SLC16A8 or SLC16A6 or SLC16A7
   Evidence: PMID 12739169

378. HMR_6052
   (R)-3-hydroxybutanoate [cytosol] + butyrate [extracellular] <-> (R)-3-hydroxybutanoate [extracellular] + butyrate [cytosol]
   Genes: SLC16A1 or ENSCDRG00005000249 or SLC16A4 or SLC16A5 or SLC16A3 or SLC16A8 or SLC16A6 or SLC16A7
   Evidence: PMID 12739169

379. HMR_6053
   (R)-3-hydroxybutanoate [cytosol] + retinoate [extracellular] <-> (R)-3-hydroxybutanoate [extracellular] + retinoate [cytosol]
   Genes: SLC16A1 or ENSCDRG00005000249 or SLC16A4 or SLC16A5 or SLC16A3 or SLC16A8 or SLC16A6 or SLC16A7
   Evidence: PMID 12739169

380. HMR_6005
   acetoacetate [cytosol] + retinoate [extracellular] <-> acetoacetate [extracellular] + retinoate [cytosol]
   Genes: SLC16A1 or ENSCDRG00005000249 or SLC16A4 or SLC16A5 or SLC16A3 or SLC16A8 or SLC16A6 or SLC16A7
   Evidence: PMID 12739169

381. HMR_4976
   acetoacetate [extracellular] + H+ [extracellular] -> acetoacetate [cytosol] + H+ [cytosol]
   Genes: SLC16A1 or ENSCDRG00005000249 or SLC16A4 or SLC16A5 or SLC16A3 or SLC16A8 or SLC16A6 or SLC16A7
   Evidence: PMID 12107270, 12739169, 12829793, 17173541, 17245649, 18305372, 18375207, 8476015, 8557697, 9786900

382. HMR_6000
   acetoacetate [cytosol] + pyruvate [extracellular] <-> acetoacetate [extracellular] + pyruvate [cytosol]
   Genes: SLC16A1 or ENSCDRG00005000249 or SLC16A4 or SLC16A5 or SLC16A3 or SLC16A8 or SLC16A6 or SLC16A7
   Evidence: PMID 12739169

383. HMR_6002
   acetoacetate [cytosol] + formate [extracellular] <-> acetoacetate [extracellular] + formate [cytosol]
   Genes: SLC16A1 or ENSCDRG00005000249 or SLC16A4 or SLC16A5 or SLC16A3 or SLC16A8 or SLC16A6 or SLC16A7
   Evidence: PMID 12739169

384. HMR_6003
   acetoacetate [cytosol] + propanoate [extracellular] <-> acetoacetate [extracellular] + propanoate [cytosol]
   Genes: SLC16A1 or ENSCDRG00005000249 or SLC16A4 or SLC16A5 or SLC16A3 or SLC16A8 or SLC16A6 or SLC16A7
   Evidence: PMID 12739169

385. HMR_6004
   acetoacetate [extracellular] + L-lactate [cytosol] <-> acetoacetate [cytosol] + L-lactate [extracellular]
   Genes: SLC16A1 or ENSCDRG00005000249 or SLC16A4 or SLC16A5 or SLC16A3 or SLC16A8 or SLC16A6 or SLC16A7
   Evidence: PMID 12739169

386. HMR_6025
   acetoacetate [extracellular] + AKG [cytosol] <-> acetoacetate [cytosol] + AKG [extracellular]
   Genes: SLC16A1 or ENSCDRG00005000249 or SLC16A4 or SLC16A5 or SLC16A3 or SLC16A8 or SLC16A6 or SLC16A7
   Evidence: PMID 12739169

387. HMR_6046
   acetoacetate [cytosol] + butyrate [extracellular] <-> acetoacetate [extracellular] + butyrate [cytosol]
   Genes: SLC16A1 or ENSCDRG00005000249 or SLC16A4 or SLC16A5 or SLC16A3 or SLC16A8 or SLC16A6 or SLC16A7
   Evidence: PMID 12739169

388. HMR_0155
   butyrate [extracellular] <-> butyrate [cytosol]
   Genes: FABP7 or SLC27A6 or FABP2 or SLC27A4 or FABP6 or LOC105104178 or ENSCDRG00005013605 or SLC27A1 or FABP5 or FABP9 or LOC105088519 or FABP3 or SLC27A3 or ENSCDRG00005019009 or ENSCDRG00005019161 or ENSCDRG00005019185

389. HMR_6019
   butyrate [cytosol] + pyruvate [extracellular] <-> butyrate [extracellular] + pyruvate [cytosol]
   Genes: SLC16A1 or ENSCDRG00005000249 or SLC16A4 or SLC16A5 or SLC16A3 or SLC16A8 or SLC16A6 or SLC16A7
   Evidence: PMID 12739169

390. HMR_6027
   AKG [cytosol] + butyrate [extracellular] <-> AKG [extracellular] + butyrate [cytosol]
   Genes: SLC16A1 or ENSCDRG00005000249 or SLC16A4 or SLC16A5 or SLC16A3 or SLC16A8 or SLC16A6 or SLC16A7
   Evidence: PMID 12739169

391. HMR_6023
   AKG [cytosol] + formate [extracellular] <-> AKG [extracellular] + formate [cytosol]
   Genes: SLC16A1 or ENSCDRG00005000249 or SLC16A4 or SLC16A5 or SLC16A3 or SLC16A8 or SLC16A6 or SLC16A7
   Evidence: PMID 12739169

392. HMR_6024
   AKG [cytosol] + propanoate [extracellular] <-> AKG [extracellular] + propanoate [cytosol]
   Genes: SLC16A1 or ENSCDRG00005000249 or SLC16A4 or SLC16A5 or SLC16A3 or SLC16A8 or SLC16A6 or SLC16A7
   Evidence: PMID 12739169

393. HMR_6026
   AKG [cytosol] + L-lactate [extracellular] <-> AKG [extracellular] + L-lactate [cytosol]
   Genes: SLC16A1 or ENSCDRG00005000249 or SLC16A4 or SLC16A5 or SLC16A3 or SLC16A8 or SLC16A6 or SLC16A7
   Evidence: PMID 12739169

394. HMR_6028
   AKG [cytosol] + retinoate [extracellular] <-> AKG [extracellular] + retinoate [cytosol]
   Genes: SLC16A1 or ENSCDRG00005000249 or SLC16A4 or SLC16A5 or SLC16A3 or SLC16A8 or SLC16A6 or SLC16A7
   Evidence: PMID 12739169

395. Transport of Kynurenic Acid
   AKG [cytosol] + 4-hydroxy-2-quinolinecarboxylic acid [extracellular] <-> 4-hydroxy-2-quinolinecarboxylic acid [cytosol] + AKG [extracellular]
   Genes: SLC22A8 or SLC22A6

396. Transport of Kynurenic Acid
   4-hydroxy-2-quinolinecarboxylic acid [extracellular] <-> 4-hydroxy-2-quinolinecarboxylic acid [cytosol]

397. Transport of 2-Oxoadipate by Alpha-Ketoglutarate Antiport, EC 3.1.1.4
   2-oxoadipate [cytosol] + AKG [extracellular] <-> AKG [cytosol] + 2-oxoadipate [extracellular]

398. HMR 9623
   AKG [cytosol] + dehydroepiandrosterone sulfate [extracellular] -> AKG [extracellular] + dehydroepiandrosterone sulfate [cytosol]
   Genes: SLC22A7 or SLC22A11

399. Transport of Homovanillate by Oat3
   AKG [extracellular] + homovanillate [cytosol] <-> AKG [cytosol] + homovanillate [extracellular]
   Genes: SLC22A8
   Evidence: PMID 11967025, 12679720, 21865262

400. HMR 9624
   AKG [cytosol] + estrone 3-sulfate [extracellular] -> AKG [extracellular] + estrone 3-sulfate [cytosol]
   Genes: SLC22A7 or SLC22A11

401. Transport of 3-Hydroxy-Glutarate, Extracellular, Antiport
   AKG [extracellular] + 3-Hydroxy-Glutarate [cytosol] <-> AKG [cytosol] + 3-Hydroxy-Glutarate [extracellular]
   Genes: SLC22A8

402. HMR_8022
   AKG [cytosol] + L-2-aminoadipate [mitochondria] <-> AKG [mitochondria] + L-2-aminoadipate [cytosol]
   Genes: SLC25A21

403. HMR_4237
   2-oxoadipate [cytosol] + AKG [mitochondria] <-> 2-oxoadipate [mitochondria] + AKG [cytosol]
   Genes: SLC25A21
   Evidence: PMID 14598172

404. HMR_4852
   AKG [cytosol] + malate [mitochondria] <-> AKG [mitochondria] + malate [cytosol]
   Genes: SLC25A11
   Evidence: PMID 14598172, 17173541, 18406340, 10585886, 4424886, 4441366, 5099217, 8329439

405. HMR_6286
   AKG [mitochondria] + citrate [cytosol] + H+ [cytosol] -> AKG [cytosol] + citrate [mitochondria] + H+ [mitochondria]
   Genes: SLC25A1
   Evidence: PMID 14598172

406. HMR_6391
   AKG [cytosol] + GSH [mitochondria] <-> AKG [mitochondria] + GSH [cytosol]
   Genes: SLC25A11
   Evidence: PMID 15845418

407. HMR_6289
   AKG [mitochondria] + H+ [cytosol] + isocitrate [cytosol] -> AKG [cytosol] + H+ [mitochondria] + isocitrate [mitochondria]
   Genes: SLC25A1
   Evidence: PMID 14598172

408. HMR_0713
   AKG [cytosol] + isocitrate [peroxisome] -> AKG [peroxisome] + isocitrate [cytosol]
   Genes: HIF1A
   Evidence: PMID 16919238, 14598172, 18406340, 8132483, 17173541

409. HMR_7797
   AKG [cytosol] <-> AKG [peroxisome]

410. HMR_4972
   citrate [cytosol] + isocitrate [mitochondria] <-> citrate [mitochondria] + isocitrate [cytosol]
   Genes: SLC25A1
   Evidence: PMID 14598172

411. HMR 4964
   citrate [mitochondria] + H+ [mitochondria] + malate [cytosol] -> citrate [cytosol] + H+ [cytosol] + malate [mitochondria]
   Genes: SLC25A1
   Evidence: PMID 14598172, 18406340, 8132483, 16919238, 17173541

412. HMR_4971
   citrate [mitochondria] + PEP [cytosol] <-> citrate [cytosol] + PEP [mitochondria]
   Genes: SLC25A1
   Evidence: PMID 14598172

413. HMR_6276
   cis-aconitate [cytosol] + citrate [mitochondria] <-> cis-aconitate [mitochondria] + citrate [cytosol]
   Genes: SLC25A1
   Evidence: PMID 14598172

414. HMR_6277
   cis-aconitate [cytosol] + isocitrate [mitochondria] <-> cis-aconitate [mitochondria] + isocitrate [cytosol]
   Genes: SLC25A1
   Evidence: PMID 14598172

415. HMR_6298
   cis-aconitate [mitochondria] + PEP [cytosol] <-> cis-aconitate [cytosol] + PEP [mitochondria]
   Genes: SLC25A1
   Evidence: PMID 14598172

416. HMR_6293
   AKG [mitochondria] + cis-aconitate [cytosol] + H+ [cytosol] -> AKG [cytosol] + cis-aconitate [mitochondria] + H+ [mitochondria]
   Genes: SLC25A1
   Evidence: PMID 14598172

417. Mitochondrial Carrier (Mc) Tcdb:2.A.29.7.2
   AKG [cytosol] + isocitrate [mitochondria] <-> AKG [mitochondria] + isocitrate [cytosol]
   Genes: SLC25A1
   Evidence: PMID 14598172, 16919238, 17173541, 18406340, 8132483

418. Mitochondrial Carrier (Mc) Tcdb:2.A.29.7.2
   AKG [cytosol] + citrate [mitochondria] <-> AKG [mitochondria] + citrate [cytosol]
   Genes: SLC25A1
   Evidence: PMID 14598172, 16919238, 17173541, 18406340, 8132483

419. Mitochondrial Carrier (Mc) Tcdb:2.A.29.7.2
   AKG [cytosol] + cis-aconitate [mitochondria] <-> AKG [mitochondria] + cis-aconitate [cytosol]
   Genes: SLC25A1
   Evidence: PMID 14598172, 16919238, 17173541, 18406340, 8132483

420. HMR_6294
   cis-aconitate [cytosol] + H+ [cytosol] + succinate [mitochondria] -> cis-aconitate [mitochondria] + H+ [mitochondria] + succinate [cytosol]
   Genes: SLC25A1
   Evidence: PMID 14598172

421. Mitochondrial Carrier (Mc) Tcdb:2.A.29.7.2
   cis-aconitate [mitochondria] + succinate [cytosol] <-> cis-aconitate [cytosol] + succinate [mitochondria]
   Genes: SLC25A1
   Evidence: PMID 14598172, 16919238, 17173541, 18406340, 8132483

422. HMR_6295
   cis-aconitate [cytosol] + H+ [cytosol] + malate [mitochondria] -> cis-aconitate [mitochondria] + H+ [mitochondria] + malate [cytosol]
   Genes: SLC25A1
   Evidence: PMID 14598172

423. Mitochondrial Carrier (Mc) Tcdb:2.A.29.7.2
   cis-aconitate [mitochondria] + malate [cytosol] <-> cis-aconitate [cytosol] + malate [mitochondria]
   Genes: SLC25A1
   Evidence: PMID 14598172, 16919238, 17173541, 18406340, 8132483

424. HMR_6296
   cis-aconitate [cytosol] + H+ [cytosol] + oxalate [mitochondria] -> cis-aconitate [mitochondria] + H+ [mitochondria] + oxalate [cytosol]
   Genes: SLC25A1
   Evidence: PMID 14598172

425. Mitochondrial Carrier (Mc) Tcdb:2.A.29.7.2
   cis-aconitate [mitochondria] + oxalate [cytosol] <-> cis-aconitate [cytosol] + oxalate [mitochondria]
   Genes: SLC25A1
   Evidence: PMID 14598172, 16919238, 17173541, 18406340, 8132483

426. Transport of Cis-Aconitate, Extracellular
   cis-aconitate [cytosol] + 3 Na+ [cytosol] <-> 3 Na+ [extracellular] + cis-aconitate [extracellular]

427. HMR_6288
   citrate [cytosol] + H+ [cytosol] + oxalate [mitochondria] -> citrate [mitochondria] + H+ [mitochondria] + oxalate [cytosol]
   Genes: SLC25A1
   Evidence: PMID 14598172

428. Citratetransporter,mitochondrial
   citrate [mitochondria] -> citrate [cytosol]

429. HMR_6287
   citrate [cytosol] + H+ [cytosol] + succinate [mitochondria] -> citrate [mitochondria] + H+ [mitochondria] + succinate [cytosol]
   Genes: SLC25A1
   Evidence: PMID 14598172

430. Citrate Transport, Mitochondrial, EC 4.2.1.56
   citrate [cytosol] + malate [mitochondria] <-> citrate [mitochondria] + malate [cytosol]
   Genes: SLC25A1
   Evidence: PMID 14598172

431. Mitochondrial Carrier (Mc) Tcdb:2.A.29.7.2
   citrate [cytosol] + succinate [mitochondria] <-> citrate [mitochondria] + succinate [cytosol]
   Genes: SLC25A1
   Evidence: PMID 14598172, 16919238, 17173541, 18406340, 8132483

432. Mitochondrial Carrier (Mc) Tcdb:2.A.29.7.2
   citrate [mitochondria] + oxalate [cytosol] <-> citrate [cytosol] + oxalate [mitochondria]
   Genes: SLC25A1
   Evidence: PMID 14598172, 16919238, 17173541, 18406340, 8132483

433. HMR_6292
   H+ [cytosol] + isocitrate [cytosol] + oxalate [mitochondria] -> H+ [mitochondria] + isocitrate [mitochondria] + oxalate [cytosol]
   Genes: SLC25A1
   Evidence: PMID 14598172

434. HMR_6297
   isocitrate [mitochondria] + PEP [cytosol] <-> isocitrate [cytosol] + PEP [mitochondria]
   Genes: SLC25A1
   Evidence: PMID 14598172

435. HMR_6290
   H+ [cytosol] + isocitrate [cytosol] + succinate [mitochondria] -> H+ [mitochondria] + isocitrate [mitochondria] + succinate [cytosol]
   Genes: SLC25A1
   Evidence: PMID 14598172

436. Mitochondrial Carrier (Mc) Tcdb:2.A.29.7.2
   isocitrate [mitochondria] + malate [cytosol] <-> isocitrate [cytosol] + malate [mitochondria]
   Genes: SLC25A1
   Evidence: PMID 14598172, 16919238, 17173541, 18406340, 8132483

437. HMR_6291
   H+ [cytosol] + isocitrate [cytosol] + malate [mitochondria] -> H+ [mitochondria] + isocitrate [mitochondria] + malate [cytosol]
   Genes: SLC25A1
   Evidence: PMID 14598172

438. Mitochondrial Carrier (Mc) Tcdb:2.A.29.7.2
   isocitrate [mitochondria] + succinate [cytosol] <-> isocitrate [cytosol] + succinate [mitochondria]
   Genes: SLC25A1
   Evidence: PMID 14598172, 16919238, 17173541, 18406340, 8132483

439. HMR_6986
   isocitrate [cytosol] <-> isocitrate [peroxisome]

440. Mitochondrial Carrier (Mc) Tcdb:2.A.29.7.2
   isocitrate [mitochondria] + oxalate [cytosol] <-> isocitrate [cytosol] + oxalate [mitochondria]
   Genes: SLC25A1
   Evidence: PMID 14598172, 16919238, 17173541, 18406340, 8132483

441. Transport of Isocitrate
   isocitrate [extracellular] <-> isocitrate [cytosol]

442. HMR_4855
   fumarate [cytosol] + malate [mitochondria] <-> fumarate [mitochondria] + malate [cytosol]
   Genes: SLC25A11
   Evidence: PMID 14598172, 17173541, 18406340, 10585886, 4424886, 4441366, 5099217, 8329439

443. Transport Reaction for Malate
   malate [peroxisome] <-> malate [cytosol]
   Evidence: PMID 17173541

444. Transport of L-Malate
   malate [extracellular] <-> malate [cytosol]

445. HMR_3949
   malate [mitochondria] + OAA [cytosol] -> malate [cytosol] + OAA [mitochondria]

446. HMR_6987
   succinate [cytosol] <-> succinate [peroxisome]

447. HMR_6531
   2 chloride [extracellular] + oxalate [cytosol] -> 2 chloride [cytosol] + oxalate [extracellular]
   Genes: ENSCDRG00005013706

448. HMR_7902
   2 HCO3- [cytosol] + oxalate [extracellular] -> 2 HCO3- [extracellular] + oxalate [cytosol]
   Genes: SLC26A2 or SLC26A1 or SLC26A3

449. Transport of Phosphoenolpyruvate, EC 1.5.1.2
   HCO3- [extracellular] + PEP [cytosol] <-> HCO3- [cytosol] + PEP [extracellular]

450. HMR_1914
   HCO3- [cytosol] + sulfate [extracellular] -> HCO3- [extracellular] + sulfate [cytosol]
   Genes: SLC26A2 or SLC26A1 or SLC26A3 or SLC26A8 or SLC26A9 or SLC26A11 or SLC26A7
   Evidence: PMID 12759755

451. Folate Transport by OATP
   folate [extracellular] + HCO3- [cytosol] <-> folate [cytosol] + HCO3- [extracellular]
   Genes: LOC105096489 or SLCO1A2

452. Folate Transport by Oats
   folate [extracellular] + sulfate [cytosol] <-> folate [cytosol] + sulfate [extracellular]
   Genes: SLC22A7 or SLC22A11 or SLC22A8

453. HMR_4946
   2 HCO3- [cytosol] + sulfate [extracellular] -> 2 HCO3- [extracellular] + sulfate [cytosol]
   Genes: SLC26A2 or SLC26A1 or SLC26A3 or SLC26A8 or SLC26A9 or SLC26A11 or SLC26A7
   Evidence: PMID 12759755

454. Transport of Deoxycholate, Antiport with Bicarbonate
   3alpha,12alpha-dihydroxy-5beta-cholanate [cytosol] + HCO3- [extracellular] <-> HCO3- [cytosol] + 3alpha,12alpha-dihydroxy-5beta-cholanate [extracellular]
   Evidence: PMID 9334206

455. HMR_5432
   HCO3- [cytosol] + Na+ [cytosol] -> HCO3- [extracellular] + Na+ [extracellular]
   Genes: SLC4A7

456. Transport of Taurodeoxycholate, Antiport with Bicarbonate
   HCO3- [extracellular] + taurodeoxycholate [cytosol] <-> HCO3- [cytosol] + taurodeoxycholate [extracellular]
   Evidence: PMID 9334206

457. HMR_5448
   HCO3- [cytosol] + 2 Na+ [cytosol] -> HCO3- [extracellular] + 2 Na+ [extracellular]
   Genes: SLC4A5 or SLC4A4
   Evidence: PMID 14722772

458. Transport of 5Beta-Cholestane-3Alpha, 7Alpha, 12Alpha, 24S, 25-Pentol, Atiport with Bicarbonate
   HCO3- [extracellular] + 5beta-cholestane-3alpha,7alpha,12alpha,24s,25-pentol [cytosol] <-> HCO3- [cytosol] + 5beta-cholestane-3alpha,7alpha,12alpha,24s,25-pentol [extracellular]
   Evidence: PMID 9334206

459. HMR_6096
   HCO3- [cytosol] + thyroxine [extracellular] -> HCO3- [extracellular] + thyroxine [cytosol]
   Genes: SLCO4A1 or SLCO1C1 or LOC105096489 or SLCO1A2

460. Malonate Transport, Antiport with Bicarbonate
   HCO3- [extracellular] + malonate [cytosol] <-> HCO3- [cytosol] + malonate [extracellular]
   Evidence: PMID 3627105

461. HMR_6098
   HCO3- [cytosol] + triiodothyronine [extracellular] -> HCO3- [extracellular] + triiodothyronine [cytosol]
   Genes: SLCO4A1 or SLCO1C1 or LOC105096489 or SLCO1A2

462. 12-Dehydrocholic acid transport via bicarbonate countertransport
   HCO3- [cytosol] + 12-Dehydrocholic acid; 12-Oxodeoxycholic acid; 12oxo-3alpha,7alpha-Dihydroxy-5beta-cholan-24-oic acid [extracellular] <-> HCO3- [extracellular] + 12-Dehydrocholic acid; 12-Oxodeoxycholic acid; 12oxo-3alpha,7alpha-Dihydroxy-5beta-cholan-24-oic acid [cytosol]
   Genes: SLC51B or LOC105096489 or SLC51A
   Evidence: PMID 25210150, 26579438

463. 12-Dehydrocholic acid ABC bile acid transporter
   ATP [cytosol] + H2O [cytosol] + 12-Dehydrocholic acid; 12-Oxodeoxycholic acid; 12oxo-3alpha,7alpha-Dihydroxy-5beta-cholan-24-oic acid [cytosol] -> ADP [cytosol] + H+ [cytosol] + Pi [cytosol] + 12-Dehydrocholic acid; 12-Oxodeoxycholic acid; 12oxo-3alpha,7alpha-Dihydroxy-5beta-cholan-24-oic acid [extracellular]
   Genes: ABCC2 or ABCC3 or ABCB11 or ABCC4
   Evidence: PMID 25210150, 26579438, 23506869

464. 12-Dehydrocholic acid transport via sodium cotransport
   2 Na+ [extracellular] + 12-Dehydrocholic acid; 12-Oxodeoxycholic acid; 12oxo-3alpha,7alpha-Dihydroxy-5beta-cholan-24-oic acid [extracellular] -> 2 Na+ [cytosol] + 12-Dehydrocholic acid; 12-Oxodeoxycholic acid; 12oxo-3alpha,7alpha-Dihydroxy-5beta-cholan-24-oic acid [cytosol]
   Genes: SLC10A1 or SLC10A2
   Evidence: PMID 25210150, 26579438

465. 3-Dehydrochenodeoxycholic acid transport via bicarbonate countertransport
   HCO3- [cytosol] + 3-Dehydrochenodeoxychollyc acid; 7oxo-3alpha-hydroxy-5beta-cholan-24-oic acid [extracellular] <-> HCO3- [extracellular] + 3-Dehydrochenodeoxychollyc acid; 7oxo-3alpha-hydroxy-5beta-cholan-24-oic acid [cytosol]
   Genes: SLC51B or LOC105096489 or SLC51A
   Evidence: PMID 25210150, 26579438

466. 3-Dehydrochenodeoxycholic acid ABC bile acid transporter
   ATP [cytosol] + H2O [cytosol] + 3-Dehydrochenodeoxychollyc acid; 7oxo-3alpha-hydroxy-5beta-cholan-24-oic acid [cytosol] -> ADP [cytosol] + H+ [cytosol] + Pi [cytosol] + 3-Dehydrochenodeoxychollyc acid; 7oxo-3alpha-hydroxy-5beta-cholan-24-oic acid [extracellular]
   Genes: ABCC2 or ABCC3 or ABCB11 or ABCC4
   Evidence: PMID 25210150, 26579438, 23506869

467. 3-Dehydrochenodeoxycholic acid transport via sodium cotransport
   2 Na+ [extracellular] + 3-Dehydrochenodeoxychollyc acid; 7oxo-3alpha-hydroxy-5beta-cholan-24-oic acid [extracellular] -> 2 Na+ [cytosol] + 3-Dehydrochenodeoxychollyc acid; 7oxo-3alpha-hydroxy-5beta-cholan-24-oic acid [cytosol]
   Genes: SLC10A1 or SLC10A2
   Evidence: PMID 25210150, 26579438

468. 3-Dehydrocholic acid  transport via bicarbonate countertransport
   HCO3- [cytosol] + 3-Dehydrocholic acid; 3oxo-7alpha,12alpha-Dihydroxy-5beta-cholan-24-oic acid [extracellular] <-> HCO3- [extracellular] + 3-Dehydrocholic acid; 3oxo-7alpha,12alpha-Dihydroxy-5beta-cholan-24-oic acid [cytosol]
   Genes: SLC51B or LOC105096489 or SLC51A
   Evidence: PMID 25210150, 26579438

469. 3-Dehydrocholic acid  ABC bile acid transporter
   ATP [cytosol] + H2O [cytosol] + 3-Dehydrocholic acid; 3oxo-7alpha,12alpha-Dihydroxy-5beta-cholan-24-oic acid [cytosol] -> ADP [cytosol] + H+ [cytosol] + Pi [cytosol] + 3-Dehydrocholic acid; 3oxo-7alpha,12alpha-Dihydroxy-5beta-cholan-24-oic acid [extracellular]
   Genes: ABCC2 or ABCC3 or ABCB11 or ABCC4
   Evidence: PMID 25210150, 26579438, 23506869

Subsystem: Transport reactions